EMBL GEMs Jatrophihabitans endophyticus DSM 45627: Propanoate metabolism
Organism: Jatrophihabitans endophyticus DSM 45627
3 reactions and 4 genes.
The model file names no subsystems; reactions are grouped by the subsystem or pathway that their identifiers have in BiGG, VMH, KEGG or MetaCyc, so a group may be only a fragment of its pathway.

1. Acetyl-CoA synthase (propionate) (ACS2), EC 6.2.1.17
   ATP + CoA + Propionate (n-C3:0) → AMP + Propanoyl-CoA + Diphosphate  (cytosol)
   Genes: WP_073386248.1 or WP_073390681.1

2. Propionyl-CoA carboxylase (PPCOAC), EC 6.4.1.3
   ATP + Bicarbonate + Propanoyl-CoA → ADP + H+ + (S)-Methylmalonyl-CoA + Phosphate  (cytosol)
   Genes: WP_073387215.1

3. (S)-Methylmalonate semialdehyde:NAD+ oxidoreductase (CoA-propanoylating) (MMTSAO), EC 1.2.1.27
   CoA + NAD+ + (S)-Methylmalonate semialdehyde → CO2 + NADH + Propanoyl-CoA  (cytosol)
   Genes: WP_073391239.1